Glycerophospholipid metabolism in Paraburkholderia lacunae

Class: Membrane lipid metabolism. Proteins placed by automatic annotation (unreviewed entries).

Member: glycerol-3-phosphate dehydrogenase [NAD(P)(+)] (EC 1.1.1.94); glycerol-3-phosphate dehydrogenase (NAD(+)) (EC 1.1.1.8). Genes: gpsA (DLM46_04270, A0A370NEZ8)
  sn-glycerol 3-phosphate + NAD(+) = dihydroxyacetone phosphate + NADH + H(+) [RHEA:11092]
  sn-glycerol 3-phosphate + NADP(+) = dihydroxyacetone phosphate + NADPH + H(+) [RHEA:11096]
